Path2Models BMID000000141476: Pyrimidine metabolism
Organism: cyanobacterium UCYN-A
43 reactions and 46 genes.
The model assigns no subsystems; reactions are grouped by the KEGG pathway of their KEGG reaction, so a group may be only a fragment of its pathway. Arrows are two-way because the pipeline did not curate directions.

- thioredoxin + UDP <-> thioredoxin disulfide + H2O + dUDP in the intracellular. 2'-Deoxyuridine 5'-diphosphate:oxidized-thioredoxin 2'-oxidoreductase (EC 1.17.4.1), encoded by UCYN_04220 or UCYN_12420 or MetaCyc_GI71_1208_MONOMER. KEGG R02018.
- H(+) + ATP + dUDP <-> dUTP(3-) + ADP in the intracellular. ATP:dUDP phosphotransferase (EC 2.7.4.6), encoded by UCYN_12360. KEGG R02331.
- H2O + dUTP(3-) <-> H(+) + diphosphate(3-) + dUMP in the intracellular. dUTP nucleotidohydrolase (EC 3.6.1.19, 3.6.1.23), encoded by UCYN_11430 or MetaCyc_GI71_1110_MONOMER. KEGG R02100.
- H(+) + H2O + dCMP(2-) <-> NH4(+) + dUMP in the intracellular. dCMP aminohydrolase (EC 3.5.4.12, 3.5.4.14), encoded by UCYN_11420 or MetaCyc_GI71_1109_MONOMER. KEGG R01663.
- (6R)-5,10-methylenetetrahydrofolate + dUMP <-> dTMP + dihydrofolate(2-) in the intracellular. 5,10-Methylenetetrahydrofolate:dUMP C-methyltransferase (EC 2.1.1.45), encoded by UCYN_11440 or MetaCyc_GI71_1111_MONOMER. KEGG R02101.
- dTDP + ADP <-> dTMP + ATP in the intracellular. ATP:dTMP phosphotransferase (EC 2.7.4.12, 2.7.4.9), no gene assigned. KEGG R02094.
- H(+) + dTMP + ADP <-> ATP + thymidine in the intracellular. ATP:thymidine 5'-phosphotransferase (EC 2.7.1.21), no gene assigned. KEGG R01567.
- thymidine + phosphate <-> thymine + 2-deoxy-alpha-D-ribose 1-phosphate(2-) in the intracellular. thymidine:phosphate deoxy-alpha-D-ribosyltransferase (EC 2.4.2.2, 2.4.2.4), no gene assigned. KEGG R01570.
- 2 H(+) + CTP(3-) + ADP + phosphate <-> UTP (3-) + NH4(+) + ATP in the intracellular. UTP:ammonia ligase (ADP-forming) (EC 6.3.4.2), encoded by UCYN_00630. KEGG R00571.
- H(+) + H2O + cytidine <-> NH4(+) + uridine in the intracellular. Cytidine aminohydrolase (EC 3.5.4.5), no gene assigned. KEGG R01878.
- H(+) + H2O + cytosine <-> NH4(+) + uracil in the intracellular. Cytosine aminohydrolase (EC 3.5.4.1), no gene assigned. KEGG R00974.
- H(+) + H2O + dCTP(3-) <-> NH4(+) + dUTP(3-) in the intracellular. dCTP aminohydrolase (EC 3.5.4.13, 3.5.4.14), no gene assigned. KEGG R02325.
- uracil + 5-phosphoribosyl diphosphate <-> diphosphate(3-) + UMP(2-) in the intracellular. UMP:diphosphate phospho-alpha-D-ribosyltransferase (EC 2.4.2.9), encoded by UCYN_06420 or UCYN_10960 or MetaCyc_GI71_621_MONOMER or MetaCyc_GI71_1064_MONOMER. KEGG R00966.
- diphosphate(3-) + A 3'-phosphopolynucleotide <-> UTP (3-) + A 3'-phosphopolynucleotide in the intracellular. UTP:RNA uridylyltransferase (EC 2.7.7.48, 2.7.7.52, 2.7.7.6), encoded by UCYN_02520 or UCYN_05880 or UCYN_05890 or UCYN_08620 or UCYN_10500. KEGG R00443.
- UDP + A 3'-phosphopolynucleotide <-> A 3'-phosphopolynucleotide + phosphate in the intracellular. polyribonucleotide:phosphate uridylyltransferase (EC 2.7.7.8), encoded by UCYN_04860. KEGG R00438.
- A 3'-phosphopolynucleotide + CTP(3-) <-> diphosphate(3-) + A 3'-phosphopolynucleotide in the intracellular. CTP:RNA cytidylyltransferase (DNA-directed) (EC 2.7.7.48, 2.7.7.6), encoded by UCYN_02520 or UCYN_05880 or UCYN_05890 or UCYN_08620 or UCYN_10500. KEGG R00442.
- CDP + A 3'-phosphopolynucleotide <-> A 3'-phosphopolynucleotide + phosphate in the intracellular. polyribonucleotide:phosphate cytidylyltransferase (EC 2.7.7.8), encoded by UCYN_04860. KEGG R00440.
- diphosphate(3-) + DNA <-> dCTP(3-) + DNA in the intracellular. Deoxycytidine triphosphate:DNA deoxynucleotidyltransferase (DNA-directed) (EC 2.7.7.7), encoded by UCYN_01290 or UCYN_01690 or UCYN_02240 or UCYN_02670 or UCYN_03790 or UCYN_04400 or UCYN_10100. KEGG R00377.
- H(+) + ATP + dCDP <-> dCTP(3-) + ADP in the intracellular. ATP:dCDP phosphotransferase (EC 2.7.4.6), encoded by UCYN_12360 or MetaCyc_GI71_1203_MONOMER. KEGG R02326.
- diphosphate(3-) + DNA <-> dTTP(3-) + DNA in the intracellular. deoxythymidine triphosphate:DNA deoxynucleotidyltransferase (DNA-directed) (EC 2.7.7.7), encoded by UCYN_01290 or UCYN_01690 or UCYN_02240 or UCYN_02670 or UCYN_03790 or UCYN_04400 or UCYN_10100. KEGG R00378.
- H(+) + dTDP + ATP <-> dTTP(3-) + ADP in the intracellular. ATP:dTDP phosphotransferase (EC 2.7.4.6), encoded by UCYN_12360 or MetaCyc_GI71_1203_MONOMER. KEGG R02093.
- orotate + 5-phosphoribosyl diphosphate <-> diphosphate(3-) + orotidine 5'-phosphate(3-) in the intracellular. Orotidine-5'-phosphate:diphosphate phospho-alpha-D-ribosyl-transferase (EC 2.4.2.10), no gene assigned. KEGG R01870.
- H(+) + orotidine 5'-phosphate(3-) <-> CO(2) + UMP(2-) in the intracellular. orotidine-5'-phosphate carboxy-lyase (UMP-forming) (EC 4.1.1.23), encoded by UCYN_12260 or MetaCyc_GI71_1193_MONOMER. KEGG R00965.
- UDP + ADP <-> ATP + UMP(2-) in the intracellular. ATP:UMP phosphotransferase (EC 2.7.4.14, 2.7.4.22, 2.7.4.25, 2.7.4.4), encoded by UCYN_01750 or UCYN_03860 or MetaCyc_GI71_164_MONOMER or MetaCyc_GI71_368_MONOMER. KEGG R00158.
- H(+) + ADP + UMP(2-) <-> uridine + ATP in the intracellular. ATP:uridine 5'-phosphotransferase (EC 2.7.1.48), no gene assigned. KEGG R00964.
- H(+) + uridine + GTP <-> H(+) + GDP(2-) + UMP(2-) in the intracellular. GTP:uridine 5'-phosphotransferase (EC 2.7.1.48), no gene assigned. KEGG R00968.
- H(+) + cytidine + GTP <-> H(+) + GDP(2-) + CMP in the intracellular. GTP:cytidine 5'-phosphotransferase (EC 2.7.1.-, 2.7.1.48), no gene assigned. KEGG R00517.
- uridine + phosphate <-> uracil + alpha-D-ribose 1-phosphate(2-) in the intracellular. Uridine:phosphate alpha-D-ribosyltransferase (EC 2.4.2.2, 2.4.2.3), no gene assigned. KEGG R01876.
- H(+) + UDP + ATP <-> UTP (3-) + ADP in the intracellular. ATP:UDP phosphotransferase (EC 2.7.4.6), encoded by UCYN_12360 or MetaCyc_GI71_1203_MONOMER. KEGG R00156.
- 2 H(+) + CTP(3-) + ADP + L-glutamate + phosphate <-> UTP (3-) + H2O + ATP + L-glutamine zwitterion in the intracellular. UTP:L-glutamine amido-ligase (ADP-forming) (EC 6.3.4.2), encoded by UCYN_00630 or MetaCyc_GI71_57_MONOMER. KEGG R00573.
- H2O + 2 ATP + L-glutamine zwitterion + bicarbonate <-> 2 H(+) + carbamoyl phosphate(2-) + 2 ADP + L-glutamate + phosphate in the intracellular. hydrogen-carbonate:L-glutamine amido-ligase (ADP-forming, carbamate-phosphorylating) (EC 6.3.5.5), encoded by UCYN_01900 or UCYN_05180 or MetaCyc_GI71_498_MONOMER or MetaCyc_GI71_179_MONOMER. KEGG R00575.
- H(+) + N-carbamoyl-L-aspartate(2-) + phosphate <-> carbamoyl phosphate(2-) + L-aspartate(1-) in the intracellular. carbamoyl-phosphate:L-aspartate carbamoyltransferase (EC 2.1.3.2), encoded by UCYN_11780 or MetaCyc_GI71_1145_MONOMER. KEGG R01397.
- thioredoxin + CDP <-> thioredoxin disulfide + H2O + dCDP in the intracellular. 2'-Deoxycytidine diphosphate:oxidized-thioredoxin 2'-oxidoreductase (EC 1.17.4.1), encoded by UCYN_04220 or UCYN_12420 or MetaCyc_GI71_404_MONOMER or MetaCyc_GI71_1208_MONOMER. KEGG R02024.
- dCDP + ADP <-> dCMP(2-) + ATP in the intracellular. ATP:dCMP phosphotransferase (EC 2.7.4.14, 2.7.4.25, 2.7.4.-), encoded by UCYN_03860 or MetaCyc_GI71_368_MONOMER. KEGG R01665.
- H2O + dCDP <-> H(+) + dCMP(2-) + phosphate in the intracellular. dCDP nucleotidohydrolase (EC 3.6.1.12, 3.6.1.15, 3.6.1.19, 3.6.1.6, 3.6.1.9), encoded by UCYN_03860. KEGG R01667.
- orotate + succinate(2-) <-> (S)-dihydroorotate + fumarate(2-) in the intracellular. (S)-dihydroorotate:fumarate oxidoreductase (EC 1.3.98.1), encoded by UCYN_12000. KEGG R01867.
- H2O + (S)-dihydroorotate <-> H(+) + N-carbamoyl-L-aspartate(2-) in the intracellular. (S)-dihydroorotate amidohydrolase (EC 3.5.2.3), encoded by UCYN_01460 or MetaCyc_GI71_137_MONOMER. KEGG R01993.
- orotate + a quinol <-> a quinone + (S)-dihydroorotate in the intracellular. (S)-dihydroorotate:quinone oxidoreductase (EC 1.3.5.2), encoded by UCYN_12000. KEGG R01868.
- H(+) + NADH(2-) + orotate <-> (S)-dihydroorotate + NAD(+) in the intracellular. (S)-dihydroorotate:NAD+ oxidoreductase (EC 1.3.1.14, 1.3.3.2, 1.3.99.11), encoded by UCYN_12000. KEGG R01869.
- H(+) + CMP + ADP <-> ATP + cytidine in the intracellular. ATP:cytidine 5'-phosphotransferase (EC 2.7.1.-, 2.7.1.48, 2.7.1.76), no gene assigned. KEGG R00513.
- H(+) + CDP + ATP <-> CTP(3-) + ADP in the intracellular. ATP:CDP phosphotransferase (EC 2.7.4.3, 2.7.4.6), encoded by UCYN_12360 or MetaCyc_GI71_1203_MONOMER. KEGG R00570.
- H2O + CTP(3-) <-> H(+) + CDP + phosphate in the intracellular. CTP phosphohydrolase (EC 3.1.3.2, 3.1.3.8, 3.1.4.16, 3.1.4.37, 3.6.1.15, 3.6.1.28, 3.6.1.3, 3.6.1.5, 3.6.1.6, 3.6.1.9, 3.6.3.44, 3.6.4.1, 3.6.4.12, 3.6.4.13, 3.6.4.2, 3.6.4.8, 3.6.4.9), no gene assigned. KEGG R00569.
- CDP + ADP <-> ATP + CMP in the intracellular. ATP:CMP phosphotransferase (EC 2.7.4.14, 2.7.4.25, 2.7.4.3), encoded by UCYN_03860 or MetaCyc_GI71_368_MONOMER. KEGG R00512.

Genes: UCYN_04220, UCYN_12420, MetaCyc_GI71_1208_MONOMER, UCYN_01750, UCYN_03860, MetaCyc_GI71_164_MONOMER, MetaCyc_GI71_368_MONOMER, UCYN_01900, UCYN_05180, MetaCyc_GI71_498_MONOMER, MetaCyc_GI71_179_MONOMER, UCYN_11780, MetaCyc_GI71_1145_MONOMER, UCYN_01460, MetaCyc_GI71_137_MONOMER, UCYN_12000, UCYN_04860, UCYN_02520, UCYN_05880, UCYN_05890, UCYN_08620, UCYN_10500, UCYN_12360, MetaCyc_GI71_1203_MONOMER, UCYN_00630, MetaCyc_GI71_57_MONOMER, UCYN_06420, UCYN_10960, MetaCyc_GI71_621_MONOMER, MetaCyc_GI71_1064_MONOMER, MetaCyc_GI71_404_MONOMER, UCYN_01290, UCYN_01690, UCYN_02240, UCYN_02670, UCYN_03790, UCYN_04400, UCYN_10100, UCYN_11420, MetaCyc_GI71_1109_MONOMER, UCYN_11430, MetaCyc_GI71_1110_MONOMER, UCYN_11440, MetaCyc_GI71_1111_MONOMER, UCYN_12260, MetaCyc_GI71_1193_MONOMER